Protein homeostasis > ubiquitin-proteasome system > ubiquitin-fold protein deconjugation > RUB deconjugation > COP9 signalosome complex > component CSN4
Hordeum vulgare, MapMan bin assignment (PLAZA 5.0)

Identifier: 19.2.3.3.1.4
Parent bin: Protein homeostasis > ubiquitin-proteasome system > ubiquitin-fold protein deconjugation > RUB deconjugation > COP9 signalosome complex

Genes assigned to this bin (1):
- Horvu_MOREX_4H01G406200
